Exchange and demand reactions in Streptomyces megasporus NRRL B 16372
Subsystem of EMBL GEMs Streptomyces megasporus NRRL B 16372, a genome-scale metabolic model of Streptomyces megasporus NRRL B 16372. It holds 177 reactions.

Boundary reactions, extracellular space, both ways: D-Glucose; H2O; H+; 2 Hydroxymethyl phenol; 2-Phosphoglycolate; 3,4-Dihydroxybenzoate; L-Leucine; L-alanine-D-glutamate-meso-2,6-diaminoheptanedioate; 4-Aminobenzoate; 4-Hydroxybenzaldehyde; 4-Hydroxybenzoate; L-Alanine; Chloride; Dextrin; Starch; L-Arabinose; L Arabinitol; 4-Aminobutanoate; Acetaldehyde; N-Acetyl-D-glucosamine; Acetate; Choline; Phosphate; Acetyl-cystine-bimane; Inosine; Ammonium; Adenine; 2-Oxoglutarate; L-Malate; D-Alanyl-D-alanine; D-Alanine; L-Glutamine; L-Threonine; L-Arginine; AMP; Cys-Gly; N-Acetyl-D-glucosamine(anhydrous)N-Acetylmuramic acid; D Arabinose; Fe3+; Arbutin; L-Lysine; Ornithine; L-Aspartate; Arsenite; Arsenate; Potassium; L-Proline; Beta-Alanine; Cellobiose; Methanol; Bimane; Butyrate (n-C4:0); Benzaldehyde; Benzoate; Calcium; Citrate; Magnesium; Mn2+; Co2+; Zinc; Succinate; Formate; Oxalate; CMP; CO2; Cytosine; Cu2+; Cu+; O2; L-Glutamate; Deoxyadenosine; DAMP; Decanoate (n-C10:0); DCMP; Deoxycytidine; Dodecanoate (n-C12:0); DGMP; Deoxyguanosine; Dihydroxyacetone; D-Lactate; Deoxyribose; DTMP; D-Galacturonate; Tetradecanoate (n-C14:0); Ethanol; H2; Fe2+; Enterochelin; D-Fructose; Fumarate; D-Galactose; D-Glucosamine; Reduced glutathione; D-Glucarate; D-Glucuronate; Beta-1,3/1,4-glucan (Barley, n=6, Glc beta1->3,4 Glc); Beta-1,3/1,4-glucan (Barley, n=4, Glc beta1->3,4 Glc); Glycerol 3-phosphate; D-Glyceraldehyde; Glycine betaine; Glycogen; Glycerol; GMP; Guanine; Hydrogen sulfide; Protoheme; Hexanesulfonate; L-Histidine; 4-Hydroxyphenylacetate; Hydroquinone; Hypoxanthine; Taurine; L-Isoleucine; IMP; Myo-Inositol; Alpha L Arabinan; Lactose; L-Lactate; Laminaribiose; Laminarin (n=30 repeat units, beta -1,3 glc); Maltoheptaose; Mannotetraose; Two linked disacharide pentapeptide murein units (uncrosslinked, middle of chain); Two disacharide linked murein units, pentapeptide crosslinked tetrapeptide (A2pm->D-ala) (middle of chain); Three disacharide linked murein units (pentapeptide crosslinked tetrapeptide (A2pm->D-ala) tetrapeptide corsslinked tetrapeptide (A2pm->D-ala)) (middle of chain); Two disacharide linked murein units, tetrapeptide corsslinked tetrapeptide (A2pm->D-ala) (middle of chain); Three disacharide linked murein units (tetrapeptide crosslinked tetrapeptide (A2pm->D-ala) & tetrapeptide corsslinked tetrapeptide (A2pm->D-ala)) (middle of chain); Two linked disacharide pentapeptide and tetrapeptide murein units (uncrosslinked, middle of chain); Two linked disacharide tetrapeptide murein units (uncrosslinked, middle of chain); Two linked disacharide tetrapeptide and tripeptide murein units (uncrosslinked, middle of chain); Two linked disacharide pentapeptide and tripeptide murein units (uncrosslinked, middle of chain); Melibiose; L-Methionine; Undecaprenyl-diphospho-N-acetylmuramoyl-(N-acetylglucosamine)-L-ala-D-glu-meso-2,6-diaminopimeloyl-D-ala-D-ala; Methanesulfonate; Nitrite; UMP; N Ribosylnicotinamide C11H15N2O5; Nitrate; Nitric oxide; Uridine; Octanoate (n-C8:0); Phenylacetic acid; Phthiocerol dimycocerosate A (Mtb); (R)-Pantothenate; Propionate (n-C3:0); L-Prolinylglycine; Putrescine; Pyruvate; Sulfate.
Boundary reactions, extracellular space, both ways: Urate; L-Valine; Raffinose; Spermidine; Urea; D-Ribose; L-Rhamnose; Salmochelin-S4; Salicin; D-Sorbitol; Shikimate; Sulfur; D-tartrate; Toluene; Tetradecenoate (n-C14:1); Uracil; Xanthosine 5'-phosphate; Xylan (12 backbone units, 3 glcur side chain); Xylan (4 backbone units, 1 glcur side chain); Xylan (8 backbone units, 2 glcur side chain); Xylotriose; D-Xylose; Xylobiose.
Boundary reactions, cytosol, leaves the system: 4-Hydroxy-benzyl alcohol; 5'-deoxyribose; Lipoate (protein bound); Siroheme.